D-Amino acid metabolism - Limnoglobus roseus
KEGG pathway lrs00470
Organism: Limnoglobus roseus (Prokaryotes > Bacteria > Planctomycetota > Limnoglobus)
Projected from a reference pathway through KEGG orthologs, so not all of it need apply to this organism.
Class: Metabolism > Metabolism of other amino acids

## Hydroxyproline degradation, trans-4-hydroxy-L-proline => 2-oxoglutarate (module M00948, partly present)
1. Hydroxyproline <=> cis-4-Hydroxy-D-proline (R03296, EC 5.1.1.8). Catalysed by 4-hydroxyproline epimerase: PX52LOC_04328.
2. cis-4-Hydroxy-D-proline => 1-Pyrroline-4-hydroxy-2-carboxylate. cis-4-Hydroxy-D-proline + Acceptor <=> 1-Pyrroline-4-hydroxy-2-carboxylate + Reduced acceptor (R11428, EC 1.5.99.-). Catalysed by D-hydroxyproline dehydrogenase subunit beta: PX52LOC_06842, PX52LOC_02321.
3. 1-Pyrroline-4-hydroxy-2-carboxylate => 2,5-Dioxopentanoate. 1-Pyrroline-4-hydroxy-2-carboxylate + H2O <=> 2,5-Dioxopentanoate + Ammonia (R02280, EC 3.5.4.22). Catalysed by 1-pyrroline-4-hydroxy-2-carboxylate deaminase: PX52LOC_04252, PX52LOC_06844.
4. 2,5-Dioxopentanoate => 2-Oxoglutarate. Reaction R00264. No gene is listed for this step.

## Further reactions
- D-Alanine => D-Alanyl-D-alanine. ATP + 2 D-Alanine <=> ADP + Orthophosphate + D-Alanyl-D-alanine (R01150, EC 6.3.2.4). Catalysed by D-alanine-D-alanine ligase: PX52LOC_03091, PX52LOC_02133.
- D-Glutamine => D-Glutamate. D-Glutamine + H2O <=> D-Glutamate + Ammonia (R01579, EC 3.5.1.2). Catalysed by phosphoribosylformylglycinamidine synthase subunit PurQ / glutaminase: purQ (PX52LOC_05235).
- D-Glutamate => 5-Oxo-D-proline. D-Glutamate <=> 5-Oxo-D-proline + H2O (R01583, EC 4.2.1.48). Catalysed by D-glutamate cyclase: PX52LOC_06605.
- N-Acetyl-D-glutamate <=> N-Acetyl-L-glutamate (R13097, EC 5.1.1.25). Catalysed by L-Ala-D/L-Glu epimerase / N-acetyl-D-glutamate racemase: PX52LOC_02995.
- D-Phenylalanine => Phenylpyruvate. D-Phenylalanine + H2O + Quinone <=> Phenylpyruvate + Ammonia + Hydroquinone (R01374, EC 1.4.5.1). Catalysed by D-amino-acid dehydrogenase: PX52LOC_06843, PX52LOC_07372.
- LL-2,6-Diaminoheptanedioate <=> meso-2,6-Diaminoheptanedioate (R02735, EC 5.1.1.7). Catalysed by diaminopimelate epimerase: PX52LOC_04191.
- meso-2,6-Diaminoheptanedioate => L-Lysine. meso-2,6-Diaminoheptanedioate <=> L-Lysine + CO2 (R00451, EC 4.1.1.20). Catalysed by diaminopimelate decarboxylase: PX52LOC_02930.
